(S)-3-hydroxy-3-methylglutaryl-CoA degradation in Polyporus arcularius HHB13444

Class: Metabolic intermediate metabolism. Proteins placed by automatic annotation (unreviewed entries).

Sub-pathway: acetoacetate from (S)-3-hydroxy-3-methylglutaryl-CoA
Step 1 of 1: hydroxymethylglutaryl-CoA lyase (EC 4.1.3.4). Genes: K466DRAFT_605571 (A0A5C3NT10), K466DRAFT_602773 (A0A5C3P1I6)
  (3S)-3-hydroxy-3-methylglutaryl-CoA = acetoacetate + acetyl-CoA [RHEA:24404]

Not placed at a step:
Other members. Genes: K466DRAFT_604737 (A0A5C3NX87)
